Organism: Pisolithus microcarpus 441. Proteins placed by automatic annotation (unreviewed entries).

Sub-pathway: L-homoserine from L-aspartate
Step 2 of 3: aspartate-semialdehyde dehydrogenase (EC 1.2.1.11). Genes: PISMIDRAFT_6937 (A0A0D0AAR0)
  L-aspartate 4-semialdehyde + phosphate + NADP(+) = 4-phospho-L-aspartate + NADPH + H(+) [RHEA:24284]
Step 3 of 3: homoserine dehydrogenase (EC 1.1.1.3). Genes: PISMIDRAFT_318083 (A0A0C9ZJD8)
  L-homoserine + NADP(+) = L-aspartate 4-semialdehyde + NADPH + H(+) [RHEA:15761]

Not placed at a step:
Other members. Genes: PISMIDRAFT_293505 (A0A0D0A7I8)

Pathway: L-methionine biosynthesis via de novo pathway (amino-acid biosynthesis) in Pisolithus microcarpus 441.
